PHAs Metabolism in Moraxella caprae DSM 19149
Subsystem of EMBL GEMs Moraxella caprae DSM 19149, a genome-scale metabolic model of Moraxella caprae DSM 19149. It holds 10 reactions and 1 gene.
The model file names no subsystems; reactions are grouped by the subsystem or pathway that their identifiers have in BiGG, VMH, KEGG or MetaCyc, so a group may be only a fragment of its pathway.

reaction | equation | compartment | EC | gene rule | PMID
3 Hydroxyacyl ACPCoA Transacylase | (R)-3-Hydroxydecanoyl-[acyl-carrier protein] + Coenzyme A ⇌ Acyl carrier protein + (R)-Hydroxydecanoyl-CoA | cytosol | - | - | -
3 Hydroxyacyl ACPCoA Transacylase | (R)-3-Hydroxydodecanoyl-[acyl-carrier protein] + Coenzyme A ⇌ Acyl carrier protein + (R)-3-Hydroxydodecanoyl-CoA | cytosol | - | - | -
3 Hydroxyacyl ACPCoA Transacylase | (R)-3-Hydroxytetradecanoyl-[acyl-carrier protein] + Coenzyme A ⇌ Acyl carrier protein + (R)-3-hydroxytetradecanoyl-coa | cytosol | - | - | -
3 Hydroxyacyl ACPCoA Transacylase | (R)-3-Hydroxyhexanoyl-[acyl-carrier protein] + Coenzyme A ⇌ Acyl carrier protein + (R)-Hydroxyhexanoyl-CoA | cytosol | - | - | -
3 Hydroxyacyl ACPCoA Transacylase | (R)-3-Hydroxyoctanoyl-[acyl-carrier protein] + Coenzyme A ⇌ Acyl carrier protein + (R)-Hydroxyoctanoyl-CoA | cytosol | - | - | -
3R  3 Hydroxyacyl CoANADP oxidoreductase | 3-Oxooctanoyl-CoA + H+ + Nicotinamide adenine dinucleotide phosphate - reduced ⇌ Nicotinamide adenine dinucleotide phosphate + (R)-Hydroxyoctanoyl-CoA | cytosol | 1.1.1.36 | WP_029103912.1 | -
3R  3 Hydroxyacyl CoANADP oxidoreductase | 3-Oxohexanoyl-CoA + H+ + Nicotinamide adenine dinucleotide phosphate - reduced ⇌ Nicotinamide adenine dinucleotide phosphate + (R)-Hydroxyhexanoyl-CoA | cytosol | 1.1.1.36 | WP_029103912.1 | -
3R  3 Hydroxyacyl CoANADP oxidoreductase | 3-Oxotetradecanoyl-CoA + H+ + Nicotinamide adenine dinucleotide phosphate - reduced ⇌ Nicotinamide adenine dinucleotide phosphate + (R)-3-hydroxytetradecanoyl-coa | cytosol | 1.1.1.36 | WP_029103912.1 | -
R  Hydroxyacyl CoANADP oxidoreductase | 3-Oxododecanoyl-CoA + H+ + Nicotinamide adenine dinucleotide phosphate - reduced ⇌ Nicotinamide adenine dinucleotide phosphate + (R)-3-Hydroxydodecanoyl-CoA | cytosol | - | WP_029103912.1 | -
3R  3 Hydroxyacyl CoANADP oxidoreductase | 3-Oxodecanoyl-CoA + H+ + Nicotinamide adenine dinucleotide phosphate - reduced ⇌ Nicotinamide adenine dinucleotide phosphate + (R)-Hydroxydecanoyl-CoA | cytosol | 1.1.1.36 | WP_029103912.1 | -